# IL17A
Organism: Equus caballus

Receptors in cell-cell communication lists:
- IL17RA: listed by ConnectomeDB2025; inferred from the human pair; PMID 18684971, 9367539
- IL17RC: listed by ConnectomeDB2025; inferred from the human pair; PMID 18684971
- IL17RD: listed by ConnectomeDB2025; inferred from the human pair; PMID 31175175